A KEGG organism pathway
Organism: Flavobacterium johnsoniae UW101 (Prokaryotes > Bacteria > Bacteroidota > Flavobacterium)
Projected from a reference pathway through KEGG orthologs, so not all of it need apply to this organism.

## Reaction sequence 1
1. L-Ornithine <=> L-Glutamate 5-semialdehyde. L-Ornithine + 2-Oxoglutarate <=> L-Glutamate 5-semialdehyde + L-Glutamate (R00667, EC 2.6.1.13). Catalysed by ornithine--oxo-acid transaminase: Fjoh_4657.
2. L-Glutamate 5-semialdehyde <=> (S)-1-Pyrroline-5-carboxylate. L-Glutamate 5-semialdehyde <=> (S)-1-Pyrroline-5-carboxylate + H2O (R03314). Non-enzymatic.
3. (S)-1-Pyrroline-5-carboxylate <=> L-Proline. L-Proline + NAD+ <=> (S)-1-Pyrroline-5-carboxylate + NADH + H+ (R01248, EC 1.5.1.2). Catalysed by pyrroline-5-carboxylate reductase: Fjoh_0842. Alternatively: L-Proline + NADP+ <=> (S)-1-Pyrroline-5-carboxylate + NADPH + H+ (R01251, EC 1.5.1.2). Catalysed by pyrroline-5-carboxylate reductase: Fjoh_0842.
4. L-Proline => (S)-1-Pyrroline-5-carboxylate. L-Proline + Quinone <=> (S)-1-Pyrroline-5-carboxylate + Hydroquinone (R01253, EC 1.5.5.2). Catalysed by proline dehydrogenase: Fjoh_2814.

## Reaction sequence 2
1. L-Glutamate => L-Glutamyl 5-phosphate. ATP + L-Glutamate <=> ADP + L-Glutamyl 5-phosphate (R00239, EC 2.7.2.11). Catalysed by glutamate 5-kinase: Fjoh_3431.
2. L-Glutamyl 5-phosphate => L-Glutamate 5-semialdehyde. L-Glutamate 5-semialdehyde + Orthophosphate + NADP+ <=> L-Glutamyl 5-phosphate + NADPH + H+ (R03313, EC 1.2.1.41). Catalysed by glutamate-5-semialdehyde dehydrogenase: Fjoh_3432.
3. L-Glutamate 5-semialdehyde <=> (S)-1-Pyrroline-5-carboxylate. L-Glutamate 5-semialdehyde <=> (S)-1-Pyrroline-5-carboxylate + H2O (R03314). Non-enzymatic.
4. (S)-1-Pyrroline-5-carboxylate <=> L-Proline. Reaction R01251 (Fjoh_0842), as in step 3 of reaction sequence 1.

## Reaction sequence 3 (genes listed for only part of it)
1. Putrescine => N-Acetylputrescine. Reaction R01156. No gene is listed for this step.
2. N-Acetylputrescine => N4-Acetylaminobutanal. N-Acetylputrescine + H2O + Oxygen <=> N4-Acetylaminobutanal + Ammonia + Hydrogen peroxide (R04025, EC 1.4.3.4). Catalysed by monoamine oxidase: Fjoh_3835.
3. N4-Acetylaminobutanal => 4-Acetamidobutanoate. N4-Acetylaminobutanal + NAD+ + H2O <=> 4-Acetamidobutanoate + NADH + H+ (R05050, EC 1.2.1.3). Catalysed by aldehyde dehydrogenase (NAD+): Fjoh_4713.
4. 4-Acetamidobutanoate => 4-Aminobutanoate. Reaction R01987. No gene is listed for this step.

## Reaction sequence 4 (genes listed for only part of it)
1. L-Arginine => Agmatine. L-Arginine <=> Agmatine + CO2 (R00566, EC 4.1.1.19). Catalysed by arginine decarboxylase: Fjoh_2811.
2. Agmatine => Putrescine. Reaction R01157. No gene is listed for this step.
3. New starting compound: S-Adenosyl-L-methionine => S-Adenosylmethioninamine. Reaction R00178. No gene is listed for this step.
4. S-Adenosylmethioninamine + Putrescine => Spermidine. S-Adenosylmethioninamine + Putrescine <=> 5'-Methylthioadenosine + Spermidine (R01920, EC 2.5.1.16). Catalysed by spermidine synthase: Fjoh_2801.

## Further reactions
  L-Glutamate 5-semialdehyde => L-Glutamate. L-Glutamate 5-semialdehyde + NADP+ + H2O <=> L-Glutamate + NADPH + H+ (R13148, EC 1.2.1.88). Catalysed by 1-pyrroline-5-carboxylate dehydrogenase: Fjoh_1753.
  L-Arginine => L-Ornithine. L-Arginine + H2O <=> L-Ornithine + Urea (R00551, EC 3.5.3.1). Catalysed by arginase: Fjoh_4687.
  Agmatine => N-Carbamoylputrescine. Agmatine + H2O <=> N-Carbamoylputrescine + Ammonia (R01416, EC 3.5.3.12). Catalysed by agmatine deiminase: Fjoh_3413.
  N-Carbamoylputrescine => Putrescine. N-Carbamoylputrescine + H2O <=> Putrescine + CO2 + Ammonia (R01152, EC 3.5.1.53). Catalysed by N-carbamoylputrescine amidase: Fjoh_3416.
  4-Aminobutyraldehyde => 4-Aminobutanoate. 4-Aminobutyraldehyde + NADP+ + H2O <=> 4-Aminobutanoate + NADPH + H+ (R01986, EC 1.2.1.3). Catalysed by aldehyde dehydrogenase (NAD+): Fjoh_4713.
  4-Aminobutyraldehyde => 4-Aminobutanoate. 4-Aminobutyraldehyde + NAD+ + H2O <=> 4-Aminobutanoate + NADH + H+ (R02549, EC 1.2.1.3). Catalysed by aldehyde dehydrogenase (NAD+): Fjoh_4713.
  Putrescine => N-Acetylputrescine. Acetyl-CoA + Putrescine <=> CoA + N-Acetylputrescine (R01154, EC 2.3.1.57). Catalysed by diamine N-acetyltransferase: Fjoh_0017.
  L-Glutamate 5-semialdehyde => L-Glutamate. L-Glutamate 5-semialdehyde + NAD+ + H2O <=> L-Glutamate + NADH + H+ (R00245, EC 1.2.1.88). Catalysed by 1-pyrroline-5-carboxylate dehydrogenase: Fjoh_1753.
  (S)-1-Pyrroline-5-carboxylate => L-Glutamate. (S)-1-Pyrroline-5-carboxylate + NAD+ + 2 H2O <=> L-Glutamate + NADH + H+ (R00707, EC 1.2.1.88). Catalysed by 1-pyrroline-5-carboxylate dehydrogenase: Fjoh_1753.
  L-1-Pyrroline-3-hydroxy-5-carboxylate => Hydroxyproline. Hydroxyproline + NAD+ <=> L-1-Pyrroline-3-hydroxy-5-carboxylate + NADH + H+ (R03291, EC 1.5.1.2). Catalysed by pyrroline-5-carboxylate reductase: Fjoh_0842.
  L-1-Pyrroline-3-hydroxy-5-carboxylate => Hydroxyproline. Hydroxyproline + NADP+ <=> L-1-Pyrroline-3-hydroxy-5-carboxylate + NADPH + H+ (R03293, EC 1.5.1.2). Catalysed by pyrroline-5-carboxylate reductase: Fjoh_0842.
  L-4-Hydroxyglutamate semialdehyde => L-erythro-4-Hydroxyglutamate. L-erythro-4-Hydroxyglutamate + NADH + H+ <=> L-4-Hydroxyglutamate semialdehyde + NAD+ + H2O (R05051, EC 1.2.1.88). Catalysed by 1-pyrroline-5-carboxylate dehydrogenase: Fjoh_1753.
  L-erythro-4-Hydroxyglutamate => (4R)-4-Hydroxy-2-oxoglutarate. L-erythro-4-Hydroxyglutamate + 2-Oxoglutarate <=> (4R)-4-Hydroxy-2-oxoglutarate + L-Glutamate (R05052, EC 2.6.1.1). Catalysed by aspartate aminotransferase: Fjoh_1747, Fjoh_2271.
  L-1-Pyrroline-3-hydroxy-5-carboxylate => L-erythro-4-Hydroxyglutamate. L-1-Pyrroline-3-hydroxy-5-carboxylate + NAD+ + 2 H2O <=> L-erythro-4-Hydroxyglutamate + NADH + H+ (R04444, EC 1.2.1.88). Catalysed by 1-pyrroline-5-carboxylate dehydrogenase: Fjoh_1753.
  L-1-Pyrroline-3-hydroxy-5-carboxylate => L-erythro-4-Hydroxyglutamate. L-1-Pyrroline-3-hydroxy-5-carboxylate + NADP+ + 2 H2O <=> L-erythro-4-Hydroxyglutamate + NADPH + H+ (R04445, EC 1.2.1.88). Catalysed by 1-pyrroline-5-carboxylate dehydrogenase: Fjoh_1753.
  Peptide => L-Proline. Peptide + H2O <=> L-Proline + Peptide (R00135, EC 3.4.11.5). Catalysed by proline iminopeptidase: Fjoh_0592, Fjoh_0689, proline-specific peptidase (Fjoh_1984).

The pathway described above: Arginine and proline metabolism - Flavobacterium johnsoniae UW101
KEGG pathway fjo00330
Class: Metabolism > Amino acid metabolism

## Modules complete in this genome
  GABA biosynthesis, eukaryotes, putrescine => GABA (M00135)
  Proline biosynthesis, glutamate => proline (M00015)
  Proline degradation, proline => glutamate (M00970)
  Proline metabolism (M00972)
